Naphthalene degradation - Pseudoalteromonas shioyasakiensis
KEGG pathway psho00626
Organism: Pseudoalteromonas shioyasakiensis (Prokaryotes > Bacteria > other Gammaproteobacteria > Pseudoalteromonas)
Projected from a reference pathway through KEGG orthologs, so not all of it need apply to this organism.
Class: Metabolism > Xenobiotics biodegradation and metabolism

Reactions
  1-Hydroxymethylnaphthalene => 1-Naphthaldehyde. 1-Hydroxymethylnaphthalene + NAD+ <=> 1-Naphthaldehyde + NADH + H+ (R06917, EC 1.1.1.1). Catalysed by S-(hydroxymethyl)glutathione dehydrogenase / alcohol dehydrogenase: KQ246_06280; alcohol dehydrogenase, propanol-preferring: adhP (KQ246_17945).
  (2-Naphthyl)methanol => 2-Naphthaldehyde. (2-Naphthyl)methanol + NAD+ <=> 2-Naphthaldehyde + NADH + H+ (R06927, EC 1.1.1.1). Catalysed by S-(hydroxymethyl)glutathione dehydrogenase / alcohol dehydrogenase: KQ246_06280; alcohol dehydrogenase, propanol-preferring: adhP.
